UMP biosynthesis via de novo pathway in Cohnella pontilimi

Class: Pyrimidine metabolism. Proteins placed by automatic annotation (unreviewed entries).

Sub-pathway: (S)-dihydroorotate from bicarbonate
Step 1 of 3: carbamoyl-phosphate synthase (glutamine-hydrolyzing) (EC 6.3.5.5); glutaminase (EC 3.5.1.2). Genes: carA (E5161_05525, A0A4V5LSV1)
  hydrogencarbonate + L-glutamine + 2 ATP + H2O = carbamoyl phosphate + L-glutamate + 2 ADP + phosphate + 2 H(+) [RHEA:18633]
  L-glutamine + H2O = L-glutamate + NH4(+) [RHEA:15889]
Step 1 of 3: carbamoyl-phosphate synthase (glutamine-hydrolyzing) (EC 6.3.5.5); carbamoyl-phosphate synthase (ammonia) (EC 6.3.4.16). Genes: carB (E5161_05520, A0A4U0FEV2)
  hydrogencarbonate + L-glutamine + 2 ATP + H2O = carbamoyl phosphate + L-glutamate + 2 ADP + phosphate + 2 H(+) [RHEA:18633]
  hydrogencarbonate + NH4(+) + 2 ATP = carbamoyl phosphate + 2 ADP + phosphate + 2 H(+) [RHEA:18029]
Step 2 of 3: aspartate carbamoyltransferase (EC 2.1.3.2). Genes: pyrB (E5161_18915, A0A4U0F6R9)
  carbamoyl phosphate + L-aspartate = N-carbamoyl-L-aspartate + phosphate + H(+) [RHEA:20013]
Step 3 of 3: dihydroorotase (EC 3.5.2.3). Genes: pyrC (E5161_05530, A0A4U0FEW9)
  (S)-dihydroorotate + H2O = N-carbamoyl-L-aspartate + H(+) [RHEA:24296]

Sub-pathway: orotate from (S)-dihydroorotate (quinone route)
Step 1 of 1: dihydroorotate dehydrogenase (quinone) (EC 1.3.5.2); dihydroorotate dehydrogenase (NAD(+)) (EC 1.3.1.14). Genes: pyrD (E5161_13225, A0A4U0F9D5)
  (S)-dihydroorotate + a quinone = orotate + a quinol [RHEA:30187]
  (S)-dihydroorotate + NAD(+) = orotate + NADH + H(+) [RHEA:13513]

Sub-pathway: UMP from orotate
Step 1 of 2: orotate phosphoribosyltransferase (EC 2.4.2.10). Genes: pyrE (E5161_05510, A0A4U0FEH6)
  orotidine 5'-phosphate + diphosphate = orotate + 5-phospho-alpha-D-ribose 1-diphosphate [RHEA:10380]
Step 2 of 2: orotidine-5'-phosphate decarboxylase (EC 4.1.1.23). Genes: pyrF (E5161_05515, A0A4U0FES6)
  orotidine 5'-phosphate + H(+) = UMP + CO2 [RHEA:11596]
